7,8-dihydroneopterin triphosphate biosynthesis in Buttiauxella brennerae ATCC 51605

Class: Cofactor biosynthesis. Proteins placed by automatic annotation (unreviewed entries).

Sub-pathway: 7,8-dihydroneopterin triphosphate from GTP
Step 1 of 1: GTP cyclohydrolase I (EC 3.5.4.16). Genes: folE (M975_2408, A0A1B7IN48)
  GTP + H2O = 7,8-dihydroneopterin 3'-triphosphate + formate + H(+) [RHEA:17473]
